Organism: Streptomyces violaceus subsp. violarus. Proteins placed by automatic annotation (unreviewed entries).

Sub-pathway: L-glutamate 5-semialdehyde from L-glutamate
Step 1 of 2: glutamate 5-kinase (EC 2.7.2.11). Genes: proB (FHS41_003559, A0A7W5F1Z4)
  L-glutamate + ATP = L-glutamyl 5-phosphate + ADP [RHEA:14877]
Step 2 of 2: glutamate-5-semialdehyde dehydrogenase (EC 1.2.1.41). Genes: proA (FHS41_003557, A0A7W4ZR05)
  L-glutamate 5-semialdehyde + phosphate + NADP(+) = L-glutamyl 5-phosphate + NADPH + H(+) [RHEA:19541]

Sub-pathway: L-proline from L-glutamate 5-semialdehyde
Step 1 of 1: pyrroline-5-carboxylate reductase (EC 1.5.1.2). Genes: proC (FHS41_008376, A0A7W4ZZT7)
  L-proline + NADP(+) = (S)-1-pyrroline-5-carboxylate + NADPH + 2 H(+) [RHEA:14109]
  L-proline + NAD(+) = (S)-1-pyrroline-5-carboxylate + NADH + 2 H(+) [RHEA:14105]

Not placed at a step:
Other members. Genes: FHS41_007665 (A0A7W4ZZ53)

Pathway: L-proline biosynthesis (amino-acid biosynthesis) in Streptomyces violaceus subsp. violarus.
